One subsystem of EMBL GEMs Shewanella japonica KCTC 22435, a genome-scale metabolic model of Shewanella japonica KCTC 22435: 13 reactions and 27 genes.
The model file names no subsystems; reactions are grouped by the subsystem or pathway that their identifiers have in BiGG, VMH, KEGG or MetaCyc, so a group may be only a fragment of its pathway.

reaction | equation | compartment | EC | gene rule | PMID
Alanyl aminopeptidase (cys-gly) | Cys-Gly + H2O -> L-Cysteine + Glycine | cytosol | 3.4.13.18 | WP_055024285.1 or WP_055024668.1 or WP_065108666.1 or WP_080915556.1 or WP_080916648.1 or WP_080916766.1 | -
Cysteine Desulfhydrase | L-Cysteine + H2O -> Hydrogen sulfide + Ammonium + Pyruvate | cytosol | 4.4.1.8 | WP_080915399.1 or WP_080915518.1 | -
Cysteine synthase | O-Acetyl-L-serine + Hydrogen sulfide -> Acetate + L-Cysteine + H+ | cytosol | 2.5.1.65 | WP_055024013.1 or WP_055024706.1 | -
Cysteine desulfurase | L-Cysteine -> L-Alanine + Sulfur | cytosol | - | WP_055024668.1 | -
Sulfate adenyltransferase | ATP + GTP + H2O + Sulfate -> Adenosine 5'-phosphosulfate + GDP + Phosphate + Diphosphate | cytosol | 2.7.7.4 | WP_080917157.1 or (WP_055025132.1 and WP_055025133.1) | -
Adenylyl-sulfate kinase | Adenosine 5'-phosphosulfate + ATP -> ADP + H+ + 3'-Phosphoadenylyl sulfate | cytosol | 2.7.1.25 | WP_055025135.1 or WP_080915925.1 | -
Phosphoadenylyl-sulfate reductase (thioredoxin) | 3'-Phosphoadenylyl sulfate + Reduced thioredoxin -> 2 H+ + Adenosine 3',5'-bisphosphate + Sulfite + Oxidized thioredoxin | cytosol | 1.8.4.8 | WP_080916623.1 or WP_080916954.1 or (WP_080916038.1 and WP_080916623.1) or (WP_080916623.1 and WP_080916954.1) | -
3',5'-bisphosphate nucleotidase | H2O + Adenosine 3',5'-bisphosphate -> AMP + Phosphate | cytosol | 3.1.3.7 | WP_055024210.1 or WP_080915358.1 | -
Sulfite reductase  NADPH2 | 5 H+ + 3 Nicotinamide adenine dinucleotide phosphate - reduced + Sulfite -> 3 H2O + Hydrogen sulfide + 3 Nicotinamide adenine dinucleotide phosphate | cytosol | 1.8.1.2 | WP_080915314.1 or (WP_080916624.1 and WP_080917516.1) | -
Phosphoadenylyl-sulfate reductase (glutaredoxin) | Glutaredoxin (reduced) + 3'-Phosphoadenylyl sulfate -> Glutaredoxin (oxidized) + 2 H+ + Adenosine 3',5'-bisphosphate + Sulfite | cytosol | 1.8.4.8 | WP_055026330.1 or WP_065107970.1 or WP_080916623.1 or (WP_055026330.1 and WP_080916623.1) or (WP_065107970.1 and WP_080916623.1) | -
Serine O-acetyltransferase | Acetyl-CoA + L-Serine <-> O-Acetyl-L-serine + Coenzyme A | cytosol | 2.3.1.30 | WP_055024670.1 | -
O-acetyl-L-serine sulfhydrylase | O-Acetyl-L-serine + Thiosulfate -> Acetate + S-Sulfo-L-cysteine | cytosol | 2.5.1.47 | WP_055025027.1 | -
S-sulfo-L-cysteine sulfite lyase | 2 Reduced glutathione + S-Sulfo-L-cysteine -> L-Cysteine + Oxidized glutathione + H+ + Sulfite | cytosol | - | - | -

Subsystem: Cysteine Metabolism